7-cyano-7-deazaguanine biosynthesis in Rickettsia tamurae subsp. buchneri

Class: Purine metabolism. Proteins placed by automatic annotation (unreviewed entries).

Member: 6-carboxytetrahydropterin synthase (EC 4.1.2.50). Genes: REISMN_06085 (A0A8E0WL83)
  7,8-dihydroneopterin 3'-triphosphate + H2O = 6-carboxy-5,6,7,8-tetrahydropterin + triphosphate + acetaldehyde + 2 H(+) [RHEA:27966]
Member: 7-carboxy-7-deazaguanine synthase (EC 4.3.99.3). Genes: queE (REISMN_05050, A0A8E0WLF3)
  6-carboxy-5,6,7,8-tetrahydropterin + H(+) = 7-carboxy-7-carbaguanine + NH4(+) [RHEA:27974]
